Nicotinate and nicotinamide metabolism - Danaus plexippus (monarch butterfly)
KEGG pathway dpl00760
Organism: Danaus plexippus (monarch butterfly) (Eukaryotes > Animals > Insects > Lepidoptera)
Derived from the reference map by orthology, which does not show that the pathway is active here.
Class: Metabolism > Metabolism of cofactors and vitamins

## Reactions
Deamino-NAD+ => NAD+. ATP + Deamino-NAD+ + L-Glutamine + H2O <=> AMP + Diphosphate + NAD+ + L-Glutamate (R00257, EC 6.3.5.1). Catalysed by NAD+ synthase (glutamine-hydrolysing): KGM_205156.
Nicotinate D-ribonucleotide <=> Nicotinate. Nicotinate D-ribonucleotide + Diphosphate + ADP + Orthophosphate <=> Nicotinate + 5-Phospho-alpha-D-ribose 1-diphosphate + ATP + H2O + H+ (R01724, EC 6.3.4.21). Catalysed by nicotinate phosphoribosyltransferase: KGM_215797.
Nicotinate D-ribonucleotide => Nicotinate D-ribonucleoside. Nicotinate D-ribonucleotide + H2O <=> Nicotinate D-ribonucleoside + Orthophosphate (R03346, EC 3.1.3.5). Catalysed by 5'-nucleotidase: KGM_209162.
Nicotinate D-ribonucleoside <=> Nicotinate. Nicotinate D-ribonucleoside + Orthophosphate <=> Nicotinate + alpha-D-Ribose 1-phosphate + H+ (R02295, EC 2.4.2.1). Catalysed by purine-nucleoside phosphorylase: KGM_211622.
NAD+ => Nicotinamide. NAD+ + H2O <=> Nicotinamide + ADP-ribose (R00102, EC 3.2.2.6). Catalysed by NAD(+) hydrolase SARM1: KGM_208117.
NAD+ => NADP+. ATP + NAD+ <=> ADP + NADP+ (R00104, EC 2.7.1.23). Catalysed by NAD+ kinase: KGM_210574, KGM_215492.
NAD+ => Nicotinamide. NAD+ + Histone N6-acetyl-L-lysine + H2O <=> Nicotinamide + Histone-L-lysine + O-Acetyl-ADP-ribose + H+ (R10633, EC 2.3.1.286). Catalysed by NAD-dependent protein deacetylase sirtuin 2: KGM_204184; NAD-dependent protein deacetylase/lipoamidase sirtuin 4: KGM_206876; NAD-dependent protein deacetylase sirtuin 5: KGM_208880; NAD-dependent protein deacetylase sirtuin 6: KGM_205396; NAD-dependent protein deacetylase sirtuin 7: KGM_209390.
NAD+ => Nicotinamide. NAD+ + Protein N6-acetyl-L-lysine + H2O <=> Nicotinamide + Protein lysine + O-Acetyl-ADP-ribose + H+ (R10634, EC 2.3.1.286). Catalysed by NAD-dependent protein deacetylase sirtuin 2: KGM_204184; NAD-dependent protein deacetylase/lipoamidase sirtuin 4: KGM_206876; NAD-dependent protein deacetylase sirtuin 5: KGM_208880; NAD-dependent protein deacetylase sirtuin 6: KGM_205396; NAD-dependent protein deacetylase sirtuin 7: KGM_209390.
NAD+ <=> NADP+. NADPH + NAD+ + H+ <=> NADP+ + NADH + H+ (R13176, EC 7.1.1.1). Catalysed by proton-translocating NAD(P)+ transhydrogenase: KGM_204223.
Nicotinamide D-ribonucleotide => Nicotinamide-beta-riboside. Nicotinamide D-ribonucleotide + H2O <=> Nicotinamide-beta-riboside + Orthophosphate (R02323, EC 3.1.3.5). Catalysed by 5'-nucleotidase: KGM_209162.
Nicotinamide-beta-riboside <=> Nicotinamide. Nicotinamide-beta-riboside + Orthophosphate <=> Nicotinamide + alpha-D-Ribose 1-phosphate (R02294, EC 2.4.2.1). Catalysed by purine-nucleoside phosphorylase: KGM_211622.
